Gut microbiome atlas model msp_0948: Propanoate metabolism
Organism: unclassified Prevotella (metagenomic species pangenome msp_0948)
4 reactions.
The model file names no subsystems; reactions are grouped by the subsystem or pathway that their identifiers have in BiGG, VMH, KEGG or MetaCyc, so a group may be only a fragment of its pathway.

1. ATP:acetate phosphotransferase (rxn00985), EC 2.7.2.1, 2.7.2.15
   ADP + Propionyl phosphate -> ATP + H+ + Propionate  (cytosol)

2. Propane-1,2-diol:NAD+ oxidoreductase (rxn01615), EC 1.1.1.77
   NADH + H+ + L-Lactaldehyde -> NAD + 1,2-Propanediol  (cytosol)

3. Acetyl-CoA:formate C-acetyltransferase (rxn04794), EC 2.3.1.54
   CoA + 2-Oxobutyrate -> Formate + Propionyl-CoA  (cytosol)

4. Propanoyl-CoA:(acceptor) 2,3-oxidoreductase (rxn06691), EC 1.3.99.3
   Propionyl-CoA + Electron-transferring flavoprotein <-> Acrylyl-CoA + Reduced electron-transferring flavoprotein  (cytosol)